D-Amino acid metabolism - Candidatus Methylopumilus rimovensis
KEGG pathway mrk00470
Organism: Candidatus Methylopumilus rimovensis (Prokaryotes > Bacteria > Betaproteobacteria > Methylopumilus)
Projected from a reference pathway through KEGG orthologs, so not all of it need apply to this organism.
Only part of this genome's gene assignments is listed here.
Class: Metabolism > Metabolism of other amino acids

[Reactions]
* L-Alanine <=> D-Alanine (R00401, EC 5.1.1.1). Catalysed by alanine racemase: alr (FIT61_03480).
* D-Glutamate => UDP-N-acetylmuramoyl-L-alanyl-D-glutamate. ATP + UDP-N-acetylmuramoyl-L-alanine + D-Glutamate <=> ADP + Orthophosphate + UDP-N-acetylmuramoyl-L-alanyl-D-glutamate (R02783, EC 6.3.2.9). Catalysed by UDP-N-acetylmuramoylalanine--D-glutamate ligase: murD (FIT61_01330).
* L-Glutamate <=> D-Glutamate (R00260, EC 5.1.1.3). Catalysed by glutamate racemase: FIT61_01720.
* LL-2,6-Diaminoheptanedioate <=> meso-2,6-Diaminoheptanedioate (R02735, EC 5.1.1.7). Catalysed by diaminopimelate epimerase: dapF (FIT61_06330).
* meso-2,6-Diaminoheptanedioate => L-Lysine. meso-2,6-Diaminoheptanedioate <=> L-Lysine + CO2 (R00451, EC 4.1.1.20). Catalysed by diaminopimelate decarboxylase: lysA (FIT61_00615).
